Organism: Flavisphingopyxis soli. Proteins placed by automatic annotation (unreviewed entries).

Sub-pathway: 2-hydroxy-3-oxobutyl phosphate from D-ribulose 5-phosphate
Step 1 of 1: 3,4-dihydroxy-2-butanone-4-phosphate synthase (EC 4.1.99.12). Genes: ribB (FSZ31_00815, A0A5C6UMK2)
  D-ribulose 5-phosphate = (2S)-2-hydroxy-3-oxobutyl phosphate + formate + H(+) [RHEA:18457]

Sub-pathway: 5-amino-6-(D-ribitylamino)uracil from GTP
Step 1 of 4: GTP cyclohydrolase II (EC 3.5.4.25). Genes: ribA (FSZ31_02140, A0A5C6URU3)
  GTP + 4 H2O = 2,5-diamino-6-hydroxy-4-(5-phosphoribosylamino)-pyrimidine + formate + 2 phosphate + 3 H(+) [RHEA:23704]
Step 2 of 4: diaminohydroxyphosphoribosylaminopyrimidine deaminase (EC 3.5.4.26); 5-amino-6-(5-phosphoribosylamino)uracil reductase (EC 1.1.1.193). Genes: ribD (FSZ31_00825, A0A5C6UP11)
  2,5-diamino-6-hydroxy-4-(5-phosphoribosylamino)-pyrimidine + H2O + H(+) = 5-amino-6-(5-phospho-D-ribosylamino)uracil + NH4(+) [RHEA:21868]
  5-amino-6-(5-phospho-D-ribitylamino)uracil + NADP(+) = 5-amino-6-(5-phospho-D-ribosylamino)uracil + NADPH + H(+) [RHEA:17845]

Sub-pathway: riboflavin from 2-hydroxy-3-oxobutyl phosphate and 5-amino-6-(D-ribitylamino)uracil
Step 1 of 2: 6,7-dimethyl-8-ribityllumazine synthase (EC 2.5.1.78). Genes: ribH (FSZ31_00810, A0A5C6ULD8)
  (2S)-2-hydroxy-3-oxobutyl phosphate + 5-amino-6-(D-ribitylamino)uracil = 6,7-dimethyl-8-(1-D-ribityl)lumazine + phosphate + 2 H2O + H(+) [RHEA:26152]

Pathway: riboflavin biosynthesis (cofactor biosynthesis) in Flavisphingopyxis soli.
